L-arginine degradation via ADI pathway in Micromonospora acroterricola

Class: Amino-acid degradation. Proteins placed by automatic annotation (unreviewed entries).

Sub-pathway: carbamoyl phosphate from L-arginine
Step 1 of 2: arginine deiminase (EC 3.5.3.6). Genes: arcA (DKT68_25610, A0A317CTA7)
  L-arginine + H2O = L-citrulline + NH4(+) [RHEA:19597]
